7-cyano-7-deazaguanine biosynthesis in Streptomyces apricus

Class: Purine metabolism. Proteins placed by automatic annotation (unreviewed entries).

Member: 6-carboxytetrahydropterin synthase (EC 4.1.2.50). Genes: FGF04_10520 (A0A5B0BDS0)
  7,8-dihydroneopterin 3'-triphosphate + H2O = 6-carboxy-5,6,7,8-tetrahydropterin + triphosphate + acetaldehyde + 2 H(+) [RHEA:27966]
